# Carbon fixation pathways in prokaryotes - Lacticaseibacillus rhamnosus GG
KEGG pathway lrh00720
Organism: Lacticaseibacillus rhamnosus GG (Prokaryotes > Bacteria > Bacilli > Lacticaseibacillus)
Projected from a reference pathway through KEGG orthologs, so not all of it need apply to this organism.
Class: Metabolism > Energy metabolism

Phosphate acetyltransferase-acetate kinase pathway, acetyl-CoA => acetate (module M00579, complete in this genome)
Step 1: Acetyl-CoA <=> Acetyl phosphate. Acetyl-CoA + Orthophosphate <=> CoA + Acetyl phosphate (R00230, EC 2.3.1.8). Catalysed by phosphate acetyltransferase: pta (LGG_00959).
Step 2: Acetyl phosphate <=> Acetate. ATP + Acetate <=> ADP + Acetyl phosphate (R00315, EC 2.7.2.1). Catalysed by acetate kinase: ackA (LGG_00190), ackA (LGG_02183).

Further reactions
  Acetyl-CoA => Malonyl-CoA. ATP + Acetyl-CoA + HCO3- <=> ADP + Orthophosphate + Malonyl-CoA (R00742, EC 6.4.1.2). Catalysed by acetyl-CoA carboxylase, biotin carboxylase subunit: accC (LGG_02112); acetyl-CoA carboxylase carboxyl transferase subunit alpha: accA (LGG_02110); acetyl-CoA carboxylase carboxyl transferase subunit beta: accD (LGG_02111); acetyl-CoA carboxylase biotin carboxyl carrier protein: accB (LGG_02114).
  Fumarate <=> (S)-Malate. (S)-Malate <=> Fumarate + H2O (R01082, EC 4.2.1.2). Catalysed by fumarate hydratase, class II: fumC (LGG_02406).
  Acetoacetyl-CoA => Acetyl-CoA. 2 Acetyl-CoA <=> CoA + Acetoacetyl-CoA (R00238, EC 2.3.1.9). Catalysed by acetyl-CoA C-acetyltransferase: phbA (LGG_01839).
  Pyruvate => Phosphoenolpyruvate. ATP + Pyruvate + Orthophosphate <=> AMP + Phosphoenolpyruvate + Diphosphate (R00206, EC 2.7.9.1). Catalysed by pyruvate, orthophosphate dikinase: ppdK (LGG_02351).
  Pyruvate => Oxaloacetate. ATP + Pyruvate + HCO3- <=> ADP + Orthophosphate + Oxaloacetate (R00344, EC 6.4.1.1). Catalysed by pyruvate carboxylase: pyc (LGG_01329).
  Formate + Tetrahydrofolate => 10-Formyltetrahydrofolate. Tetrahydrofolate + Formate + ATP <=> ADP + Orthophosphate + 10-Formyltetrahydrofolate (R00943, EC 6.3.4.3). Catalysed by formate--tetrahydrofolate ligase: fhs (LGG_01465).
  10-Formyltetrahydrofolate => 5,10-Methenyltetrahydrofolate. 5,10-Methenyltetrahydrofolate + H2O <=> 10-Formyltetrahydrofolate + H+ (R01655, EC 3.5.4.9). Catalysed by methylenetetrahydrofolate dehydrogenase (NADP+) / methenyltetrahydrofolate cyclohydrolase: folD (LGG_01683).
  5,10-Methenyltetrahydrofolate => 5,10-Methylenetetrahydrofolate. 5,10-Methylenetetrahydrofolate + NADP+ <=> 5,10-Methenyltetrahydrofolate + NADPH (R01220, EC 1.5.1.5). Catalysed by methylenetetrahydrofolate dehydrogenase (NADP+) / methenyltetrahydrofolate cyclohydrolase: folD.
  5,10-Methylenetetrahydrofolate => 5-Methyltetrahydrofolate. 5-Methyltetrahydrofolate + NAD+ <=> 5,10-Methylenetetrahydrofolate + NADH + H+ (R07168, EC 1.5.1.54). Catalysed by methylenetetrahydrofolate reductase (NADH): metF (LGG_00596).

Modules complete in this genome
  Phosphate acetyltransferase-acetate kinase pathway, acetyl-CoA => acetate (M00579)
